Organism: Aegilops tauschii
Source: MapMan bin assignment (PLAZA 5.0)

Membrane fusogen (1):
AET5Gv20723500

Adhesion factor (1):
AET5Gv20534200

Interaction factor (3):
AET4Gv20235700, AET7Gv21087900, AET7Gv21088000

MapMan bin: Cell cycle organisation > germline development > gamete fusion
Identifier: 13.7.2
Parent bin: Cell cycle organisation > germline development
Child terms with annotated genes: Cell cycle organisation > germline development > gamete fusion > gamete membrane fusogen (HAP2) (1); Cell cycle organisation > germline development > gamete fusion > gamete adhesion factor (GEX2) (1); Cell cycle organisation > germline development > gamete fusion > gamete interaction factor (EC1) (3)
